Organism: Secale cereale
Source: MapMan bin assignment (PLAZA 5.0)

Shuttling factor (4):
GWHGASIY020664 GWHGASIY026089 GWHGASIY031426 GWHGASIY031750

Shuttling factor (1):
GWHGASIY031546

Shuttling factor (3):
GWHGASIY002504 GWHGASIY026450 GWHGASIY029786

MapMan bin: Protein homeostasis > ubiquitin-proteasome system > membrane-associated protein degradation > ER-associated protein degradation (ERAD) > delivery to proteasome
Identifier: 19.2.4.2.4
Parent bin: Protein homeostasis > ubiquitin-proteasome system > membrane-associated protein degradation > ER-associated protein degradation (ERAD)
Child terms with annotated genes: Protein homeostasis > ubiquitin-proteasome system > membrane-associated protein degradation > ER-associated protein degradation (ERAD) > delivery to proteasome > ubiquitin shuttling factor (RAD23) (4); Protein homeostasis > ubiquitin-proteasome system > membrane-associated protein degradation > ER-associated protein degradation (ERAD) > delivery to proteasome > ubiquitin shuttling factor (DDI1) (1); Protein homeostasis > ubiquitin-proteasome system > membrane-associated protein degradation > ER-associated protein degradation (ERAD) > delivery to proteasome > ubiquitin shuttling factor (DSK2) (3)
